Organism: Musa acuminata
Source: MapMan bin assignment (PLAZA 5.0)

Genes assigned to this bin (290):
Ma00_g01590, Ma05_g31160, Ma09_g22730, Ma05_g14510, Ma08_g01760, Ma02_g16570, Ma11_g21160, Ma09_g13170, Ma05_g24840, Ma08_g23390, Ma07_g12330, Ma11_g19220, Ma03_g12480, Ma06_g14470, Ma11_g08730, Ma02_g20270, Ma08_g03420, Ma10_g09370, Ma01_g18470, Ma06_g12160, Ma07_g19890, Ma06_g11270, Ma03_g07850, Ma10_g17650, Ma05_g07450,
Ma07_g23180, Ma10_g05260, Ma03_g07620, Ma04_g30160, Ma07_g19350, Ma09_g08260, Ma07_g23230, Ma02_g06190, Ma01_g12250, Ma09_g09400, Ma04_g22930, Ma05_g25490, Ma11_g14670, Ma10_g04420, Ma08_g18540, Ma06_g38880, Ma08_g11120, Ma10_g25660, Ma05_g25150, Ma06_g31020, Ma05_g06310, Ma04_g33920, Ma11_g02310, Ma05_g10430, Ma10_g19130,
Ma06_g32530, Ma08_g01300, Ma03_g29510, Ma03_g18410, Ma02_g19650, Ma01_g15800, Ma10_g26540, Ma05_g19630, Ma07_g19700, Ma04_g26220, Ma02_g06670, Ma10_g14950, Ma09_g25010, Ma07_g10340, Ma11_g23420, Ma10_g04920, Ma09_g27990, Ma06_g17440, Ma06_g04240, Ma07_g20020, Ma10_g13000, Ma06_g04270, Ma06_g00910, Ma11_g21820, Ma04_g22200,
Ma09_g15440, Ma02_g09870, Ma05_g20320, Ma04_g28300, Ma03_g21970, Ma06_g16350, Ma03_g29770, Ma06_g04370, Ma09_g03740, Ma03_g14020, Ma01_g02850, Ma08_g02100, Ma04_g32240, Ma06_g06660, Ma03_g28720, Ma04_g31800, Ma04_g34660, Ma09_g16940, Ma01_g21340, Ma08_g32760, Ma10_g14150, Ma02_g00280, Ma07_g17600, Ma05_g18420, Ma05_g08960,
Ma05_g03690, Ma02_g23870, Ma01_g19960, Ma08_g16760, Ma09_g20280, Ma06_g11140, Ma01_g16960, Ma06_g37660, Ma09_g15940, Ma03_g11910, Ma10_g24510, Ma05_g24200, Ma09_g16980, Ma11_g16150, Ma07_g20990, Ma01_g10440, Ma04_g01010, Ma06_g33430, Ma10_g18840, Ma04_g13260, Ma09_g23100, Ma08_g15960, Ma02_g22540, Ma01_g00440, Ma04_g26550,
Ma11_g07530, Ma03_g19810, Ma05_g25630, Ma10_g11100, Ma10_g29900, Ma07_g11110, Ma04_g12940, Ma05_g23480, Ma11_g16430, Ma10_g29230, Ma03_g21920, Ma03_g01260, Ma11_g10680, Ma05_g03340, Ma04_g31880, Ma00_g04340, Ma06_g05960, Ma04_g34300, Ma07_g22540, Ma04_g18740, Ma03_g08930, Ma06_g35420, Ma10_g19820, Ma03_g08300, Ma11_g11940,
Ma09_g29010, Ma02_g15770, Ma11_g11300, Ma08_g34710, Ma06_g35620, Ma08_g13070, Ma03_g09840, Ma11_g07330, Ma05_g01100, Ma10_g06140, Ma09_g24640, Ma04_g00460, Ma06_g29060, Ma03_g09310, Ma08_g25960, Ma02_g00290, Ma07_g19880, Ma08_g12510, Ma06_g12110, Ma05_g30120, Ma04_g38740, Ma03_g23170, Ma05_g18710, Ma04_g28510, Ma08_g26720,
Ma07_g08110, Ma09_g15050, Ma11_g23010, Ma07_g19720, Ma11_g10710, Ma03_g07840, Ma05_g28370, Ma03_g09340, Ma06_g04210, Ma10_g19970, Ma09_g06730, Ma01_g04470, Ma02_g21230, Ma06_g05680, Ma09_g14260, Ma11_g00350, Ma07_g26530, Ma05_g07140, Ma08_g14720, Ma03_g25780, Ma05_g23640, Ma01_g19610, Ma05_g01880, Ma04_g11930, Ma08_g02450,
Ma10_g05680, Ma05_g20940, Ma05_g12030, Ma07_g10330, Ma02_g03780, Ma10_g10820, Ma01_g11890, Ma10_g29290, Ma02_g17950, Ma05_g20740, Ma02_g21760, Ma08_g10260, Ma08_g17860, Ma02_g24520, Ma01_g17450, Ma06_g08100, Ma05_g31440, Ma10_g16050, Ma01_g10750, Ma04_g26810, Ma03_g20390, Ma04_g23220, Ma11_g04680, Ma02_g04860, Ma09_g25590,
Ma07_g02470, Ma09_g11770, Ma05_g30720, Ma11_g00330, Ma00_g04960, Ma09_g28970, Ma03_g12720, Ma08_g10600, Ma06_g08440, Ma04_g20120, Ma02_g19770, Ma04_g19500, Ma02_g05880, Ma07_g00270, Ma04_g35350, Ma11_g21730, Ma03_g06410, Ma06_g33190, Ma07_g05650, Ma06_g03570, Ma04_g16770, Ma02_g13370, Ma06_g16920, Ma04_g06410, Ma09_g18260,
Ma07_g05780, Ma08_g31720, Ma04_g26660, Ma10_g29660, Ma04_g24670, Ma08_g25570, Ma11_g15740, Ma09_g03310, Ma05_g25680, Ma10_g09100, Ma09_g08140, Ma06_g27210, Ma07_g23060, Ma09_g04930, Ma10_g01750, Ma04_g09430, Ma03_g29070, Ma08_g30360, Ma04_g05460, Ma11_g03860, Ma06_g19030, Ma06_g08910, Ma08_g15820, Ma02_g09720, Ma10_g01730,
Ma07_g19470, Ma06_g33920, Ma01_g17260, Ma04_g35730, Ma11_g06880, Ma05_g17720, Ma08_g34230, Ma01_g14370, Ma07_g13590, Ma05_g05670, Ma09_g15130, Ma09_g10800, Ma09_g29660, Ma10_g13640, Ma04_g35890

MapMan bin: RNA biosynthesis > transcriptional regulation > MYB  transcription factor superfamily > transcription factor (MYB)
Identifier: 15.5.2.1
Parent bin: RNA biosynthesis > transcriptional regulation > MYB  transcription factor superfamily
